Target: Fat3
Organism: Mus musculus (translated from human by orthology)
Identifier: Q8BNA6
Protein name: Protocadherin Fat 3

Regulation collected from pathway and interaction resources:
1. Ar (Androgen receptor) regulates transcription of Fat3 [HTRIdb; PMID 20610535]
2. E2f4 (Transcription factor E2F4) regulates transcription of Fat3 [HTRIdb; PMID 17531812]